Path2Models BMID000000141130: Nitrotoluene degradation
Organism: Leuconostoc sp. (strain C2)
3 reactions and 1 gene.
The model assigns no subsystems; reactions are grouped by the KEGG pathway of their KEGG reaction, so a group may be only a fragment of its pathway. Arrows are two-way because the pipeline did not curate directions.

- H2O + 2-hydroxylamino-4,6-dinitrotoluene + 2 NAD(+) <-> 2 H(+) + 2 NADH(2-) + 2,4,6-trinitrotoluene in the intracellular. R08042 (EC 1.-.-.-), encoded by LGMK_04870. KEGG R08042.
- 2 H(+) + 2 NADH(2-) + 2,4,6-trinitrotoluene <-> 4-hydroxylamino-2,6-dinitrotoluene + H2O + 2 NAD(+) in the intracellular. R08017 (EC 1.-.-.-), encoded by LGMK_04870. KEGG R08017.
- 2 H(+) + 2,4,6-trinitrotoluene + 2 NADPH <-> 4-hydroxylamino-2,6-dinitrotoluene + H2O + 2 NADP(+) in the intracellular. R08014 (EC 1.-.-.-, 1.7.1.-), encoded by LGMK_04870. KEGG R08014.